Nucleotide excision repair - Oncorhynchus kisutch (coho salmon)
KEGG pathway oki03420
Organism: Oncorhynchus kisutch (coho salmon) (Eukaryotes > Animals > Fishes > other Teleostei)
Projected from a reference pathway through KEGG orthologs, so not all of it need apply to this organism.
Class: Genetic Information Processing > Replication and repair

Nucleotide excision repair (NER) is a mechanism to recognize and repair bulky DNA damage caused by compounds, environmental carcinogens, and exposure to UV-light. In humans hereditary defects in the NER pathway are linked to at least three diseases: xeroderma pigmentosum (XP), Cockayne syndrome (CS), and trichothiodystrophy (TTD). The repair of damaged DNA involves at least 30 polypeptides within two different sub-pathways of NER known as transcription-coupled repair (TCR-NER) and global genome repair (GGR-NER). TCR refers to the expedited repair of lesions located in the actively transcribed strand of genes by RNA polymerase II (RNAP II). In GGR-NER the first step of damage recognition involves XPC-hHR23B complex together with XPE complex (in prokaryotes, uvrAB complex). The following steps of GGR-NER and TCR-NER are similar.

## Genes
- cdk7 (109881019): cyclin-dependent kinase 7 [K02202; EC 2.7.11.22, 2.7.11.23]
- pole (109895659): DNA polymerase epsilon subunit 1 [K02324; EC 2.7.7.7]
- pole2 (109893995): DNA polymerase epsilon subunit 2 [K02325; EC 2.7.7.7]
- pole3 (109868433): DNA polymerase epsilon subunit 3 [K02326; EC 2.7.7.7]
- pold1 (109877037): DNA polymerase delta subunit 1 [K02327; EC 2.7.7.7]
- pold2 (109896135): DNA polymerase delta subunit 2 [K02328]
- polr2j (109892804): DNA-directed RNA polymerase II subunit RPB11 [K03008]
- polr2k (109880491): DNA-directed RNA polymerases I, II, and III subunit RPABC4 [K03009]
- polr2b (109864785): DNA-directed RNA polymerase II subunit RPB2 isoform X1 [K03010; EC 2.7.7.6]
- polr2c (109889275): DNA-directed RNA polymerase II subunit RPB3 [K03011]
- polr2d (109905627): DNA-directed RNA polymerase II subunit RPB4 [K03012]
- 109910238: DNA-directed RNA polymerase II subunit RPB7 [K03015]
- polr2h (109889009): DNA-directed RNA polymerases I, II, and III subunit RPABC3 [K03016]
- polr2i (109909198): DNA-directed RNA polymerase II subunit RPB9 [K03017]
- gtf2h1 (109881149): transcription initiation factor TFIIH subunit 1 [K03141]
- gtf2h2 (109878317): transcription initiation factor TFIIH subunit 2 [K03142]
- gtf2h3 (109879905): transcription initiation factor TFIIH subunit 3 [K03143]
- gtf2h4 (109880384): transcription initiation factor TFIIH subunit 4 [K03144]
- pold3 (109873163): DNA polymerase delta subunit 3 isoform X1 [K03504]
- 109864917: RING-box protein 1-like [K03868; EC 2.3.2.32]
- 109898526: RING-box protein 1 [K03868; EC 2.3.2.32]
- 109898577: RING-box protein 1 [K03868; EC 2.3.2.32]
- 109881561: proliferating cell nuclear antigen [K04802]
- 109896049: proliferating cell nuclear antigen [K04802]
- ccnh (109895630): cyclin H [K06634]
- rpa1 (109909134): replication protein A 70 kDa DNA-binding subunit isoform X1 [K07466]
- ddb2 (109885077): DNA damage-binding protein 2 isoform X1 [K10140]
- ercc8 (109896123): DNA excision repair protein ERCC-8 [K10570]
- cul4b (109864878): cullin-4B isoform X2 [K10609]
- 109881805: cullin-4A-like isoform X1 [K10609]
- 109885580: cullin-4A-like isoform X1 [K10609]
- 109905310: cullin-4B isoform X1 [K10609]
- 109884985: DNA damage-binding protein 1 [K10610]
- 109895549: DNA damage-binding protein 1 isoform X2 [K10610]
- 109903476: replication factor A3 [K10740]
- rpa3 (109908439): replication factor A3 [K10740]
- lig1 (109874778): DNA ligase 1 [K10747; EC 6.5.1.1, 6.5.1.6, 6.5.1.7]
- 116362164: replication factor C subunit 1 [K10754]
- 109902639: replication factor C subunit 4 [K10755]
- rfc3 (109884212): replication factor C subunit 3/5 [K10756]
- 109896185: replication factor C subunit 3/5 [K10756]
- xpc (109907842): xeroderma pigmentosum group C-complementing protein [K10838]
- 109904961: caltractin [K10840]
- ercc6 (109889732): DNA excision repair protein ERCC-6 [K10841]
- mnat1 (109904110): CDK-activating kinase assembly factor MAT1 [K10842]
- ercc2 (109905567): DNA excision repair protein ERCC-2 [K10844; EC 5.6.2.3]
- gtf2h5 (109866296): TFIIH basal transcription factor complex TTD-A subunit [K10845]
- 109893842: DNA-repair protein complementing XP-A cells [K10847]
- xpa (109901154): DNA-repair protein complementing XP-A cells [K10847]
- ercc4 (109870376): DNA excision repair protein ERCC-4 [K10848; EC 3.1.-.-]
- ercc1 (109883385): DNA excision repair protein ERCC-1 [K10849]
- polr2m (109894997): DNA-directed RNA polymerase II subunit GRINL1A [K21987]
- uvssa (109905021): UV-stimulated scaffold protein A [K23720]
